Organism: Trifolium pratense
Source: MapMan bin assignment (PLAZA 5.0)

Genes assigned to this bin (1):
- TPR.G19250

MapMan bin: Vesicle trafficking > post-Golgi trafficking > vesicle tethering > RAB5-RAB7-dependent pathway > MON1-CCZ1 RAB7 nucleotide exchange factor complex > component CCZ1
Identifier: 22.3.4.5.5.2
Parent bin: Vesicle trafficking > post-Golgi trafficking > vesicle tethering > RAB5-RAB7-dependent pathway > MON1-CCZ1 RAB7 nucleotide exchange factor complex
